Pyrimidine biosynthesis in Nanoarchaeum equitans Kin4-M

Genome GCA_000008085.1 (Other_Archaea); 1 of 10 orthologous groups present.

- Ndk, Nucleoside diphosphate kinase (COG0105; EC 2.7.4.6): NEQ307 (AAR39155.1, 175 aa)
Not found in this genome: PyrB (COG0540), PyrC (COG0418), AllB (COG0044), PyrD (COG0167), PyrE (COG0461), PyrF (COG0284), Adk (COG0563), PyrH (COG0528), PyrG (COG0504)
